tRNA modification in Caminicella sporogenes HV-G

Genome GCF_030166575.1 (Clostridia); 39 of 67 orthologous groups present.

- DusA, tRNA-dihydrouridine synthase (COG0042; EC 1.3.1.91): QNI18_RS03250 (WP_284553210.1, 320 aa)
- MiaA, tRNA A37 N6-isopentenylltransferase MiaA (COG0324; EC 2.5.1.75): QNI18_RS10635 (WP_284552508.1, 313 aa)
- MiaB, tRNA A37 methylthiotransferase MiaB (COG0621; EC 2.8.4.3): QNI18_RS10580 (WP_284552503.1, 453 aa), QNI18_RS10650 (WP_284552511.1, 438 aa), QNI18_RS11160 (WP_284552573.1, 436 aa)
- TsaB, tRNA A37 threonylcarbamoyladenosine modification protein TsaB (COG1214): QNI18_RS06235 (WP_284551908.1, 243 aa)
- TsaC, tRNA A37 threonylcarbamoyladenosine synthetase subunit TsaC/SUA5/YrdC (COG0009; EC 2.7.7.87): QNI18_RS05640 (WP_284553613.1, 355 aa)
- TsaD, tRNA A37 threonylcarbamoyltransferase TsaD (COG0533; EC 2.3.1.234): QNI18_RS06250 (WP_284551910.1, 340 aa), QNI18_RS09755 (WP_284552392.1, 319 aa)
- TsaE, tRNA A37 threonylcarbamoyladenosine biosynthesis protein TsaE (COG0802): QNI18_RS06230 (WP_284551907.1, 153 aa)
- TcdA, tRNA A37 threonylcarbamoyladenosine dehydratase (COG1179): QNI18_RS06840 (WP_284552000.1, 268 aa), QNI18_RS07840 (WP_284552143.1, 241 aa)
- TrmB, tRNA G46 N7-methylase TrmB (COG0220; EC 2.1.1.33): QNI18_RS00700 (WP_284552873.1, 214 aa)
- TrmD, tRNA G37 N-methylase TrmD (COG0336; EC 2.1.1.228): QNI18_RS10180 (WP_284552443.1, 252 aa)
- MnmA, tRNA U34 2-thiouridine synthase MnmA/TrmU, contains the PP-loop ATPase domain (COG0482; EC 2.8.1.13): QNI18_RS09480 (WP_072965619.1, 367 aa)
- MnmE, tRNA U34 5-carboxymethylaminomethyl modifying GTPase MnmE/TrmE (COG0486): QNI18_RS04465 (WP_284553388.1, 460 aa)
- MnmG, tRNA U34 5-carboxymethylaminomethyl modifying enzyme MnmG/GidA (COG0445): QNI18_RS04460 (WP_072966117.1, 630 aa), QNI18_RS10755 (WP_284552527.1, 426 aa)
- PcnB, tRNA nucleotidyltransferase/poly(A) polymerase (COG0617; EC 2.7.7.72): QNI18_RS07985 (WP_284552166.1, 453 aa)
- QueA, S-adenosylmethionine:tRNA-ribosyltransferase-isomerase (queuine synthetase) (COG0809; EC 2.4.99.17): QNI18_RS08810 (WP_284552262.1, 340 aa)
- QueC, 7-cyano-7-deazaguanine synthase (queuosine biosynthesis) (COG0603; EC 6.3.4.20): QNI18_RS07895 (WP_072967618.1, 222 aa)
- QueD, 6-pyruvoyl-tetrahydropterin synthase (COG0720; EC 4.1.2.50): QNI18_RS07885 (WP_284552151.1, 131 aa)
- QueE, 7-carboxy-7-deazaguanine synthase NrdG/QueE (COG0602; EC:4.3.99.3): QNI18_RS01435 (WP_072967107.1, 181 aa), QNI18_RS07890 (WP_284552152.1, 209 aa)
- QueG, Epoxyqueuosine reductase QueG (queuosine biosynthesis) (COG1600; EC 1.17.99.6): QNI18_RS03710 (WP_284553281.1, 117 aa), QNI18_RS03725 (WP_284553282.1, 238 aa), QNI18_RS07955 (WP_284552161.1, 229 aa), QNI18_RS12070 (WP_284552703.1, 370 aa)
- Gcd14, tRNA A58 N-methylase Trm61 (COG2519; EC 2.1.1.220): QNI18_RS10740 (WP_284552524.1, 195 aa)
- SelU, tRNA 2-selenouridine synthase SelU, contains rhodanese domain (COG2603; EC 2.5.1.-): QNI18_RS10575 (WP_284552502.1, 356 aa)
- SpoU, tRNA G18 (ribose-2'-O)-methylase SpoU (COG0566; EC 2.1.1.34): QNI18_RS03055 (WP_284553186.1, 247 aa), QNI18_RS08165 (WP_284552188.1, 269 aa)
- TadA, tRNA(Arg) A34 adenosine deaminase TadA (COG0590; EC 3.5.4.33): QNI18_RS04695 (WP_284553415.1, 149 aa)
- RluF, tRNA(Tyr)-35 pseudouridylate synthase RluF (COG1187): QNI18_RS10750 (WP_284552526.1, 235 aa), QNI18_RS12145 (WP_284552714.1, 243 aa)
- Tgt, Queuine/archaeosine tRNA-ribosyltransferase (COG0343; EC 2.4.2.29): QNI18_RS08815 (WP_284553628.1, 373 aa)
- TilS, tRNA(Ile)-lysidine synthase TilS/MesJ or tRNA-C32 2-thiocytidine synthase TtcA (COG0037; EC 6.3.4.19;EC 2.8.1.-): QNI18_RS02680 (WP_284553162.1, 296 aa), QNI18_RS03330 (WP_284553223.1, 465 aa), QNI18_RS05990 (WP_284553575.1, 252 aa)
- TmcAL, tRNA(Met) C34-N4-acetylcytidine synthase TmcAL (COG1323; EC 6.3.4.-): QNI18_RS10085 (WP_284552436.1, 417 aa)
- Trm4, tRNA-C34 or C48 C5-methylase Trm4/Trm9 (COG0144; EC:2.1.1.229;EC 2.1.1.-): QNI18_RS04035 (WP_284553330.1, 458 aa), QNI18_RS10000 (WP_284552426.1, 447 aa)
- TrmA, tRNA/tmRNA/rRNA uracil-C5-methylase, TrmA/RlmC/RlmD family (COG2265; EC 2.1.1.35;EC 2.1.1.189;EC 2.1.1.190): QNI18_RS00580 (WP_284552861.1, 455 aa), QNI18_RS00920 (WP_284552908.1, 457 aa)
- CmoB, tRNA-U34 carboxymethyltransferase CmoB (COG0500; EC 2.5.1.-): QNI18_RS03775 (WP_284553289.1, 397 aa)
- CmoM, tRNA-U34 5-carboxymethoxyuridine methylase CmoM (COG2227; EC:2.1.1.-): QNI18_RS08050 (WP_284552179.1, 246 aa)
- TapT, tRNA-U47 aminocarboxypropyltransferase TapT (COG1187; EC:2.5.1.25): QNI18_RS10750 (WP_284552526.1, 235 aa), QNI18_RS12145 (WP_284552714.1, 243 aa)
- TrmK, tRNA-A22 N1-methylase (COG2384; EC 2.1.1.217): QNI18_RS11035 (WP_284552560.1, 229 aa)
- TrmL, tRNA(Leu) C34 or U34 (ribose-2'-O)-methylase TrmL, contains SPOUT domain (COG0219; EC 2.1.1.207): QNI18_RS11890 (WP_072965922.1, 156 aa)
- TrmN6, tRNA1(Val) A37 N6-methylase TrmN6 (COG4123; EC 2.1.1.223): QNI18_RS04825 (WP_284553433.1, 251 aa)
- TrmR, tRNA 5-hydroxyU34 O-methylase TrmR/YrrM (COG4122; EC 2.1.1.-): QNI18_RS09560 (WP_284552363.1, 218 aa)
- Trm14, tRNA-G6 N2-methylase Trm14 (COG0116; EC 2.1.1.256): QNI18_RS04345 (WP_284553371.1, 378 aa)
- TruA, tRNA-U38,U39,U40 pseudouridine synthase TruA (COG0101; EC 5.4.99.12): QNI18_RS02785 (WP_284553165.1, 244 aa), QNI18_RS03745 (WP_284553285.1, 245 aa)
- TruB, tRNA-U55 pseudouridine synthase TruB (COG0130; EC 5.4.99.25): QNI18_RS10520 (WP_284553639.1, 298 aa)
Not found in this genome: MiaE (COG4445), Bud32 (COG3642), Pcc1 (COG2892), Trm11 (COG1041), MnmC (COG4121), QueFC (COG0780), CCA1 (COG1746), Cgi121 (COG1617), Pus10 (COG1258), SEN2 (COG1676), Tan1 (COG1818), Thg1 (COG4021), TiaS (COG1571), TmcA (COG1444), Trl1 (COG5324), Trm5 (COG2520), Trm7 (COG0293), TrmFO (COG1206), TrmJ (COG0565), Dcm (COG0270), TrmO (COG1720), TrmY (COG1901), Trm1 (COG1867), Trm10 (COG2419), TruD (COG0585), Tyw1 (COG0731), Tyw3 (COG1590),  (COG2117)
